A KEGG organism pathway
Organism: Halioxenophilus aromaticivorans (Prokaryotes > Bacteria > other Gammaproteobacteria > Halioxenophilus)
Projected from a reference pathway through KEGG orthologs, so not all of it need apply to this organism.
Only part of this genome's gene assignments is listed here.

Interactions and regulation (reference wiring, genes placed by orthology)
- moaD binds moeB_2/moeB_1.
- moaD activates moaE.
- tusA_1/tusA_2 activates tusD.
- tusD activates R50071_23480 [tusC].

Genes
- mnmA (R50071_23870): tRNA-uridine 2-sulfurtransferase [K00566; EC 2.8.1.13]
- thiI (R50071_45670): tRNA uracil 4-sulfurtransferase [K03151; EC 2.8.1.4]
- moaE (R50071_16380): molybdopterin synthase catalytic subunit [K03635; EC 2.8.1.12]
- moaD (R50071_16390): sulfur-carrier protein [K03636]
- moaC (R50071_16400): cyclic pyranopterin monophosphate synthase [K03637; EC 4.6.1.17]
- moaB (R50071_32050): molybdopterin adenylyltransferase [K03638; EC 2.7.7.75]
- moaA (R50071_32040): GTP 3',8-cyclase [K03639; EC 4.1.99.22]
- tusA_1 (R50071_18710): tRNA 2-thiouridine synthesizing protein A [K04085; EC 2.8.1.-]
- tusA_2 (R50071_33430): tRNA 2-thiouridine synthesizing protein A [K04085; EC 2.8.1.-]
- tusD (R50071_23490): tRNA 2-thiouridine synthesizing protein D [K07235; EC 2.8.1.-]
- R50071_23480: hypothetical protein [K07236]
- moeB_2 (R50071_36230): molybdopterin-synthase adenylyltransferase [K21029; EC 2.7.7.80]
- moeB_1 (R50071_11420): sulfur-carrier protein adenylyltransferase/sulfurtransferase [K21147; EC 2.7.7.80, 2.7.7.-, 2.8.1.11, 2.8.1.-]

Name of this pathway: Sulfur relay system - Halioxenophilus aromaticivorans
KEGG pathway haro04122
Class: Genetic Information Processing > Folding, sorting and degradation
